AGORA2 Colibacter massiliensis DSM 103304: Ubiquinone and other terpenoid-quinone biosynthesis
Organism: Colibacter massiliensis DSM 103304
7 reactions.

1. S-adenosylmethione:2-demthylmenaquinole methyltransferase (menaquinone 8) (AMMQLT8), EC 2.1.1.163
   2-Demethylmenaquinol 8 + S-Adenosyl-L-methionine → S-Adenosyl-L-homocysteine + H+ + Menaquinol 8  (cytosol)

2. S-adenosylmethione:2-demthylmenaquinone methyltransferase (menaquinone 8) (AMMQT8)
   2-Demethylmenaquinone 8 + S-Adenosyl-L-methionine → S-Adenosyl-L-homocysteine + H+ + Menaquinone 8  (cytosol)

3. 2-octaprenyl-6-methoxyphenol hydroxylase (anaerobic) (OMPHHX3), EC 1.14.13.-
   2-Octaprenyl-6-methoxyphenol + 2 ATP + 3 H2O + NAD+ → 2-Octaprenyl-6-methoxy-1,4-benzoquinol + 2 ADP + 3 H+ + NADH + 2 phosphate  (cytosol)

4. 2-Octaprenyl-6-methoxy-benzoquinol methylase (OMBZLM), EC 2.1.1.201
   2-Octaprenyl-6-methoxy-1,4-benzoquinol + S-Adenosyl-L-methionine → 2-Octaprenyl-3-methyl-6-methoxy- 1,4-benzoquinol + S-Adenosyl-L-homocysteine + H+  (cytosol)

5. 2-Octaprenyl-3-methyl-6-methoxy-1,4-benzoquinol hydroxylase (anaerobic) (OMMBLHX3), EC 1.14.13.-
   2-Octaprenyl-3-methyl-6-methoxy- 1,4-benzoquinol + 2 ATP + 3 H2O + NAD+ → 2-Octaprenyl-3-methyl-5-hydroxy-6-methoxy-1,4-benzoquinol + 2 ADP + 3 H+ + NADH + 2 phosphate  (cytosol)

6. 3-Dimethylubiquinonol 3-methyltransferase (DMQMT), EC 2.1.1.64
   2-Octaprenyl-3-methyl-5-hydroxy-6-methoxy-1,4-benzoquinol + S-Adenosyl-L-methionine → S-Adenosyl-L-homocysteine + H+ + Ubiquinol-8  (cytosol)

7. 2-Octaprenylphenol hydroxylase (anaerobic) (OPHHX3)
   2-Octaprenylphenol + 2 ATP + 3 H2O + NAD+ → 2-Octaprenyl-6-hydroxyphenol + 2 ADP + 3 H+ + NADH + 2 phosphate  (cytosol)